Pathway: Serotonergic synapse - Miniopterus natalensis (Natal long-fingered bat)
KEGG pathway mna04726
Organism: Miniopterus natalensis (Natal long-fingered bat) (Eukaryotes > Animals > Mammals > Chiroptera)
Derived from the reference map by orthology, which does not show that the pathway is active here.
Class: Organismal Systems > Nervous system

## Interactions and regulation (reference wiring, genes placed by orthology)
- Key: -> activation, -| inhibition, => induced expression, =| repressed expression, --- binding, -+- dissociation, ..> indirect effect, -/- lost interaction, ... state change.
- Calcium cation -> TRPC1
- Serotonin -> HTR2A/HTR2B/HTR2C
- HTR2A/HTR2B/HTR2C -> GNAQ
- GNAQ -> PLCB4 group (PLCB4, PLCB1, PLCB3, PLCB2)
- PLCB4 group -> D-myo-Inositol 1,4,5-trisphosphate
- D-myo-Inositol 1,4,5-trisphosphate -> ITPR1/ITPR2/ITPR3
- Serotonin -> HTR4/HTR6/HTR7; HTR1F group (HTR1F, HTR1A, HTR1E, HTR1B, HTR1D); HTR5A
- HTR2A/HTR2B/HTR2C -> CACNA1C group (CACNA1C, CACNA1D, CACNA1F, CACNA1S)
- GNAQ -> PLA2G4D group (PLA2G4D, PLA2G4F, PLA2G4E, JMJD7, PLA2G4A)
- HTR5A -> GNAI1 group (GNAI1, GNAI2, GNAI3, GNAO1, GNB1, GNB2, GNB3, GNB4, GNB5, GNG2, GNG3, GNG4, GNG5, GNG7, GNG8, GNG10, GNG11, GNG12, GNG14, GNG13, GNGT1, GNGT2, 107541861 [GNG10])
- GNAI1 group -> PLCB4 group; KCNJ3/KCNJ6/KCNJ5
- GNAI1 group -| CACNA1A/CACNA1B; ADCY5
- HTR1F group -> GNAI1 group
- HTR4/HTR6/HTR7 -> GNAS/107529353 [GNAS]
- GNAS/107529353 [GNAS] -> ADCY5
- Diacylglycerol -> PRKCA/PRKCB/PRKCG
- Calcium cation -> PRKCA/PRKCB/PRKCG
- PTGS1/PTGS2 -| ADCY5 (indirect effect)
- PRKCA/PRKCB/PRKCG -| CASP3
- Calcium cation -> HRAS/KRAS/NRAS; DUSP1 (indirect effect)
- DUSP1 -| MAPK1/MAPK3 (dephosphorylation)
- MAPK1/MAPK3 -> PRKCA/PRKCB/PRKCG
- HRAS/KRAS/NRAS -> ARAF/BRAF/RAF1
- ARAF/BRAF/RAF1 -> MAP2K1
- MAP2K1 -> MAPK1/MAPK3 (phosphorylation)
- RAPGEF3 -> 3',5'-Cyclic AMP
- 3',5'-Cyclic AMP -> PRKACB/PRKACA

## Genes
- MAOB (107541450): amine oxidase [flavin-containing] B [K00274; EC 1.4.3.4]
- 107541464: amine oxidase [flavin-containing] A [K00274; EC 1.4.3.4]
- ALOX12 (107544244): arachidonate 12-lipoxygenase, 12S-type [K00458; EC 1.13.11.31]
- ALOX15 (107528023): arachidonate 15-lipoxygenase [K00460; EC 1.13.11.33]
- ALOX5 (107527950): arachidonate 5-lipoxygenase [K00461; EC 1.13.11.34]
- TPH2 (107526733): tryptophan 5-hydroxylase 2 [K00502; EC 1.14.16.4]
- TPH1 (107546725): LOW QUALITY PROTEIN: tryptophan 5-hydroxylase 1 [K00502; EC 1.14.16.4]
- PTGS1 (107535587): prostaglandin G/H synthase 1 [K00509; EC 1.14.99.1]
- DDC (107526019): aromatic-L-amino-acid decarboxylase isoform X1 [K01593; EC 4.1.1.28, 4.1.1.105]
- CASP3 (107535740): caspase-3 [K02187; EC 3.4.22.56]
- PRKCA (107538300): protein kinase C alpha type [K02677; EC 2.7.11.13]
- HRAS (107542351): GTPase HRas isoform X1 [K02833]
- HTR1F (107524612): 5-hydroxytryptamine receptor 1F [K04153]
- HTR1A (107526344): 5-hydroxytryptamine receptor 1A [K04153]
- HTR1E (107532808): 5-hydroxytryptamine receptor 1E [K04153]
- HTR1B (107532813): 5-hydroxytryptamine receptor 1B [K04153]
- HTR1D (107538327): 5-hydroxytryptamine receptor 1D [K04153]
- HTR2A (107526926): 5-hydroxytryptamine receptor 2A [K04157]
- HTR2B (107530766): 5-hydroxytryptamine receptor 2B isoform X1 [K04157]
- HTR2C (107537524): 5-hydroxytryptamine receptor 2C [K04157]
- HTR4 (107540592): 5-hydroxytryptamine receptor 4 isoform X1 [K04160]
- HTR5A (107524920): 5-hydroxytryptamine receptor 5A [K04161]
- HTR6 (107538315): 5-hydroxytryptamine receptor 6 [K04162]
- HTR7 (107543256): 5-hydroxytryptamine receptor 7 [K04163]
- CACNA1A (107541038): voltage-dependent P/Q-type calcium channel subunit alpha-1A [K04344]
- PRKACB (107543188): cAMP-dependent protein kinase catalytic subunit beta isoform X1 [K04345; EC 2.7.11.11]
- PRKACA (107544336): cAMP-dependent protein kinase catalytic subunit alpha [K04345; EC 2.7.11.11]
- GNG12 (107533406): guanine nucleotide-binding protein G(I)/G(S)/G(O) subunit gamma-12 [K04347]
- GNG14 (107541527): guanine nucleotide-binding protein G(I)/G(S)/G(O) subunit gamma-7-like [K04347]
- BRAF (107531103): serine/threonine-protein kinase B-raf isoform X1 [K04365; EC 2.7.11.1]
- RAF1 (107534729): RAF proto-oncogene serine/threonine-protein kinase [K04366; EC 2.7.11.1]
- MAP2K1 (107533801): dual specificity mitogen-activated protein kinase kinase 1 [K04368; EC 2.7.12.2]
- MAPK1 (107530451): mitogen-activated protein kinase 1 [K04371; EC 2.7.11.24]
- MAPK3 (107541504): LOW QUALITY PROTEIN: mitogen-activated protein kinase 3 [K04371; EC 2.7.11.24]
- APP (107525473): amyloid beta A4 protein [K04520]
- GNAO1 (107543463): guanine nucleotide-binding protein G(o) subunit alpha isoform X1 [K04534]
- GNB1 (107540160): guanine nucleotide-binding protein G(I)/G(S)/G(T) subunit beta-1 [K04536]
- GNB2 (107540939): guanine nucleotide-binding protein G(I)/G(S)/G(T) subunit beta-2 [K04537]
- GNB4 (107541113): guanine nucleotide-binding protein subunit beta-4 [K04538]
- GNB5 (107546541): guanine nucleotide-binding protein subunit beta-5 [K04539]
- GNG3 (107543109): guanine nucleotide-binding protein G(I)/G(S)/G(O) subunit gamma-3 [K04540]
- GNG4 (107527185): guanine nucleotide-binding protein G(I)/G(S)/G(O) subunit gamma-4 [K04541]
- GNG5 (107543194): guanine nucleotide-binding protein G(I)/G(S)/G(O) subunit gamma-5 [K04542]
- GNG7 (107534609): guanine nucleotide-binding protein G(I)/G(S)/G(O) subunit gamma-7 [K04543]
- GNG8 (107536795): guanine nucleotide-binding protein G(I)/G(S)/G(O) subunit gamma-8 [K04544]
- GNG10 (107537622): guanine nucleotide-binding protein G(I)/G(S)/G(O) subunit gamma-10-like [K04545]
- 107541861: guanine nucleotide-binding protein G(I)/G(S)/G(O) subunit gamma-10 [K04545]
- GNG11 (107541673): guanine nucleotide-binding protein G(I)/G(S)/G(O) subunit gamma-11 [K04546]
- GNG13 (107533363): guanine nucleotide-binding protein G(I)/G(S)/G(O) subunit gamma-13 [K04547]
- GNGT1 (107541750): guanine nucleotide-binding protein G(T) subunit gamma-T1 [K04548]
- GNGT2 (107539173): guanine nucleotide-binding protein G(I)/G(S)/G(O) subunit gamma-T2 [K04549]
- GNAI1 (107540752): guanine nucleotide-binding protein G(i) subunit alpha-1 [K04630]
- GNAI2 (107545079): guanine nucleotide-binding protein G(i) subunit alpha-2 [K04630]
- GNAI3 (107545320): guanine nucleotide-binding protein G(k) subunit alpha [K04630]
- GNAS (107529329): guanine nucleotide-binding protein G(s) subunit alpha isoforms short isoform X1 [K04632]
- 107529353: neuroendocrine secretory protein 55-like [K04632]
- GNAQ (107544926): guanine nucleotide-binding protein G(q) subunit alpha [K04634]
- CACNA1B (107536136): voltage-dependent N-type calcium channel subunit alpha-1B [K04849]
- CACNA1C (107546425): voltage-dependent L-type calcium channel subunit alpha-1C isoform X1 [K04850]
- CACNA1D (107534931): voltage-dependent L-type calcium channel subunit alpha-1D isoform X1 [K04851]
- CACNA1F (107541372): LOW QUALITY PROTEIN: voltage-dependent L-type calcium channel subunit alpha-1F [K04853]
- CACNA1S (107536018): voltage-dependent L-type calcium channel subunit alpha-1S [K04857]
- KCND2 (107524860): potassium voltage-gated channel Shal-related subfamily D member 2 [K04892]
- KCNN2 (107546518): potassium intermediate/small conductance calcium-activated channel subfamily N member 2 [K04943]
- ITPR1 (107529142): inositol 1,4,5-trisphosphate receptor type 1 [K04958]
- ITPR2 (107525255): inositol 1,4,5-trisphosphate receptor type 2 [K04959]
- ITPR3 (107541588): inositol 1,4,5-trisphosphate receptor type 3 [K04960]
- TRPC1 (107537975): short transient receptor potential channel 1 [K04964]
- KCNJ3 (107537431): LOW QUALITY PROTEIN: G protein-activated inward rectifier potassium channel 1 [K04997]
- KCNJ5 (107530468): G protein-activated inward rectifier potassium channel 4 [K04999]
- KCNJ6 (107543277): G protein-activated inward rectifier potassium channel 2 [K05000]
- SLC6A4 (107528804): solute carrier family 6 (neurotransmitter transporter, serotonin) member 4 [K05037]
- 107542553: solute carrier family 6 (neurotransmitter transporter, serotonin) member 4 [K05037]
- GABRB3 (107528034): gamma-aminobutyric acid receptor subunit beta-3 isoform X1 [K05181]
- GABRB1 (107533104): gamma-aminobutyric acid receptor subunit beta-1 [K05181]
- GABRB2 (107537880): gamma-aminobutyric acid receptor subunit beta-2 isoform X1 [K05181]
- PLCB4 (107536366): 1-phosphatidylinositol 4,5-bisphosphate phosphodiesterase beta-4 isoform X1 [K05858; EC 3.1.4.11]
- PLCB1 (107536369): 1-phosphatidylinositol 4,5-bisphosphate phosphodiesterase beta-1 [K05858; EC 3.1.4.11]
- PLCB3 (107539797): 1-phosphatidylinositol 4,5-bisphosphate phosphodiesterase beta-3 [K05858; EC 3.1.4.11]
- PLCB2 (107542967): 1-phosphatidylinositol 4,5-bisphosphate phosphodiesterase beta-2 [K05858; EC 3.1.4.11]
- 107542552: cytochrome P450 2C21-like isoform X1 [K07413; EC 1.14.14.1]
- 107542558: cytochrome P450 2C23-like [K07413; EC 1.14.14.1]
- 107543271: cytochrome P450 2C18 isoform X1 [K07413; EC 1.14.14.1]
- CYP2D6 (107534962): cytochrome P450 2D14 [K07414; EC 1.14.14.1]
- CYP2J2 (107531748): cytochrome P450 2J2 [K07418; EC 1.14.14.1, 1.14.14.73, 1.14.14.74, 1.14.14.75]
- 107526777: cytochrome P450 4X1 [K07428; EC 1.14.14.1]
- GNB3 (107544078): guanine nucleotide-binding protein G(I)/G(S)/G(T) subunit beta-3 [K07825]
- GNG2 (107525867): guanine nucleotide-binding protein G(I)/G(S)/G(O) subunit gamma-2 [K07826]
- KRAS (107525258): GTPase KRas [K07827]
- NRAS (107545303): GTPase NRas [K07828]
- RAPGEF3 (107528219): rap guanine nucleotide exchange factor 3 [K08014]
- ALOX12B (107544536): arachidonate 12-lipoxygenase (R-type) [K08021; EC 1.13.11.-]
- ADCY5 (107527242): adenylate cyclase type 5 isoform X1 [K08045; EC 4.6.1.1]
- SLC18A1 (107535441): chromaffin granule amine transporter [K08155]
- SLC18A2 (107536429): synaptic vesicular amine transporter [K08155]
- ARAF (107541381): serine/threonine-protein kinase A-Raf [K08845; EC 2.7.11.1]
- PTGS2 (107546245): prostaglandin G/H synthase 2 [K11987; EC 1.14.99.1]
- PLA2G4D (107536544): cytosolic phospholipase A2 delta [K16342; EC 3.1.1.4]
- PLA2G4F (107536549): cytosolic phospholipase A2 zeta [K16342; EC 3.1.1.4]
- PLA2G4E (107536550): cytosolic phospholipase A2 epsilon [K16342; EC 3.1.1.4]
- JMJD7 (107536561): cytosolic phospholipase A2 beta isoform X1 [K16342; EC 3.1.1.4]
- PLA2G4A (107546298): cytosolic phospholipase A2 isoform X1 [K16342; EC 3.1.1.4]
- PRKCB (107544745): protein kinase C beta type [K19662; EC 2.7.11.13]
- PRKCG (107540426): protein kinase C gamma type [K19663; EC 2.7.11.13]
- DUSP1 (107535716): dual specificity protein phosphatase 1 [K21278; EC 3.1.3.16, 3.1.3.48]
